MapMan bin: DNA damage response > photoreactivation
Species: Glycine max
Database: MapMan bin assignment (MapMan store resource 533)
Identifier: 14.9
Parent bin: DNA damage response
Child terms with annotated genes: DNA damage response > photoreactivation > 6-4-type photolyase (UVR3) (1); DNA damage response > photoreactivation > class II photolyase (PHR1) (2)

DNA damage response > photoreactivation > 6-4-type photolyase (UVR3) (1):
LOC100780347

DNA damage response > photoreactivation > class II photolyase (PHR1) (2):
- glyma.01g212300
- PHR (CPD photolyase)
